A KEGG organism pathway
Organism: Aliivibrio salmonicida (Prokaryotes > Bacteria > other Gammaproteobacteria > Aliivibrio)
The steps and any description are KEGG's general ones. This genome's genes are matched to them by orthology.

## Reactions
  Phenylpyruvate <=> L-Phenylalanine. L-Phenylalanine + 2-Oxoglutarate <=> Phenylpyruvate + L-Glutamate (R00694, EC 2.6.1.1, 2.6.1.57, 2.6.1.9). Catalysed by aspartate aminotransferase: VSAL_II0789; histidinol-phosphate aminotransferase: hisC (VSAL_I1135); aromatic-amino-acid transaminase: aspC (VSAL_I1687).
  2-Phenylacetamide => Phenylacetic acid. 2-Phenylacetamide + H2O <=> Phenylacetic acid + Ammonia (R02540, EC 3.5.1.4). Catalysed by amidase: VSAL_I1685.
  L-Phenylalanine => N-Acetyl-L-phenylalanine. Acetyl-CoA + L-Phenylalanine <=> CoA + N-Acetyl-L-phenylalanine (R00693, EC 2.3.1.53). Catalysed by L-phenylalanine/L-methionine N-acetyltransferase: VSAL_II0846.

The pathway described above: Phenylalanine metabolism - Aliivibrio salmonicida
KEGG pathway vsa00360
Class: Metabolism > Amino acid metabolism
